Lacticaseibacillus paracasei IIA
================================

Carbohydrate-active enzymes of this genome, by CAZy family (locus or protein name [GenBank protein]).
Taxonomy ID: 1597
Lineage: cellular organisms; Bacteria; Bacillati; Bacillota; Bacilli; Lactobacillales; Lactobacillaceae; Lacticaseibacillus
Glycoside Hydrolases (GH) in 46 proteins; GlycosylTransferases (GT) in 34 proteins; Polysaccharide Lyases (PL) in 1 proteins; Carbohydrate Esterases (CE) in 3 proteins; Carbohydrate-Binding Modules (CBM) in 7 proteins

GH1 (8): A3778_03470 [ARE43209.1]; A3778_10620 [ARE44513.1]; A3778_09315 [ARE44262.1]; A3778_10245 [ARE44440.1]; A3778_12945 [ARE44937.1]; A3778_15450 [ARE45494.1]; A3778_14905 (fragment) [ARE45398.1]; A3778_14695 [ARE45261.1]
GH3 (1): A3778_05645 [ARE43590.1]
GH4 (1): A3778_10510 [ARE44491.1]
GH13 (9): A3778_10555 [ARE44500.1]; A3778_06010 [ARE43659.1]; A3778_06940 [ARE43823.1]; A3778_04080 [ARE43322.1]; A3778_13720 [ARE45085.1]; A3778_15225 [ARE45456.1]; A3778_14950 [ARE45406.1]; A3778_15250 [ARE45461.1]; A3778_13330 [ARE45012.1]
GH20 (1): A3778_07805 [ARE43979.1]
GH25 (2): A3778_03625 [ARE43235.1]; A3778_13850 [ARE45111.1]
GH25+CBM50 (2): A3778_07015 [ARE43836.1]; A3778_03070 [ARE43140.1]
GH29 (3): A3778_10650 [ARE44519.1]; A3778_10100 [ARE44411.1]; A3778_14480 [ARE45221.1]
GH31 (1): A3778_06950 [ARE43825.1]
GH32 (2): A3778_07090 [ARE43849.1]; A3778_13320 [ARE45010.1]
GH35 (1): A3778_07780 [ARE43975.1]
GH36 (2): A3778_03805 [ARE43268.1]; A3778_13435 [ARE45030.1]
GH38 (1): A3778_10605 [ARE44510.1]
GH65 (2): A3778_04070 [ARE43320.1]; A3778_15240 [ARE45459.1]
GH73 (1): A3778_03415 [ARE45305.1]
GH125 (1): A3778_10610 [ARE44511.1]
GH170 (3): A3778_15495 [ARE45503.1]; A3778_09705 [ARE44335.1]; A3778_13460 [ARE45035.1]
GHnc (2): A3778_06375 [ARE43723.1]; A3778_15725 [ARE45545.1]
GT2 (12): A3778_10530 [ARE44495.1]; A3778_03545 [ARE43220.1]; A3778_05820 [ARE43623.1]; A3778_05610 [ARE43583.1]; A3778_03445 [ARE43204.1]; A3778_07980 [ARE44010.1]; A3778_13595 [ARE45061.1]; A3778_13600 [ARE45062.1]; A3778_13835 [ARE45108.1]; A3778_13805 [ARE45102.1]; A3778_13865 [ARE45114.1]; A3778_15435 (fragment) [ARE45491.1]
GT4 (8): A3778_04735 [ARE43450.1]; A3778_09500 [ARE44295.1]; A3778_04875 [ARE43471.1]; A3778_04870 [ARE43470.1]; A3778_04730 [ARE43449.1]; A3778_03040 [ARE43134.1]; A3778_14820 [ARE45382.1]; A3778_13870 [ARE45115.1]
GT5 (1): A3778_13710 [ARE45083.1]
GT8 (2): A3778_03815 [ARE43270.1]; A3778_03820 [ARE43271.1]
GT28 (1): A3778_02390 [ARE43010.1]
GT32 (2): A3778_13810 [ARE45103.1]; A3778_13625 [ARE45067.1]
GT35 (1): A3778_13715 [ARE45084.1]
GT51 (3): A3778_05115 [ARE43491.1]; A3778_00200 [ARE42594.1]; A3778_01360 [ARE45286.1]
GT111 (1): A3778_13590 [ARE45060.1]
GT119 (2): A3778_02190 [ARE42972.1]; A3778_02840 [ARE43098.1]
GT122 (1): A3778_13890 [ARE45119.1]
PL8 (1): A3778_10500 [ARE44489.1]
CE4 (1): A3778_13905 [ARE45122.1]
CE9 (2): A3778_07785 [ARE43976.1]; A3778_14545 [ARE45233.1]
CBM34+GH13 (2): A3778_04075 [ARE43321.1]; A3778_15245 [ARE45460.1]
CBM48+GH13 (1): A3778_13695 [ARE45080.1]
CBM50 (2): A3778_01905 [ARE42918.1]; A3778_14075 [ARE45153.1]